Ubiquinone and other terpenoid-quinone biosynthesis in Nitrosopumilus maritimus (strain SCM1)
Subsystem of Path2Models BMID000000141272, a genome-scale metabolic model of Nitrosopumilus maritimus (strain SCM1). It holds 10 reactions and 11 genes.
The model assigns no subsystems; reactions are grouped by the KEGG pathway of their KEGG reaction, so a group may be only a fragment of its pathway. Arrows are two-way because the pipeline did not curate directions.

- H(+) + 4-Hydroxy-3-polyprenylbenzoate <-> CO(2) + 2-Polyprenylphenol in the intracellular. 4-hydroxy-3-polyprenylbenzoate carboxy-lyase (EC 4.1.1.-), encoded by NMAR_RS02970 or NMAR_RS04125. KEGG R04985.
- H(+) + 4-hydroxy-3-octaprenylbenzoate <-> CO(2) + 2-octaprenylphenol in the intracellular. 3-octaprenyl-4-hydroxybenzoate carboxy-lyase (EC 4.1.1.-), encoded by NMAR_RS02970 or NMAR_RS04125 or MetaCyc_GI3J_577_MONOMER or MetaCyc_GI3J_797_MONOMER or MetaCyc_GI3J_1641_MONOMER. KEGG R04986.
- 1,4-dihydroxy-2-naphthoate + all-trans-Octaprenyl diphosphate <-> diphosphate(3-) + CO(2) + 2-Demethylmenaquinone in the intracellular. all-trans-polyprenyl diphosphate:1,4-dihydroxy-2-naphthoate polyprenyltransferase (EC 2.5.1.74), encoded by NMAR_RS05025. KEGG R05617.
- H(+) + S-adenosyl-L-homocysteine + Menaquinone <-> S-adenosyl-L-methionine + 2-Demethylmenaquinone in the intracellular. S-adenosyl-L-methione:demethylmenaquinone methyltransferase (EC 2.1.1.163), encoded by NMAR_RS07035. KEGG R04993.
- H(+) + Phylloquinone + S-adenosyl-L-homocysteine <-> S-adenosyl-L-methionine + demethylphylloquinone in the intracellular. R06859 (EC 2.1.1.163), encoded by NMAR_RS07035. KEGG R06859.
- 1,4-dihydroxy-2-naphthoate + Phytyl diphosphate <-> diphosphate(3-) + CO(2) + demethylphylloquinone in the intracellular. R06858 (EC 2.5.1.-), encoded by NMAR_RS05025. KEGG R06858.
- 4-hydroxybenzoate + all-trans-Octaprenyl diphosphate <-> diphosphate(3-) + 4-hydroxy-3-octaprenylbenzoate in the intracellular. all-trans-octaprenyl-diphosphate:4-hydroxybenzoate 3-octaprenyltransferase (EC 2.5.1.-, 2.5.1.39), encoded by MetaCyc_GI3J_966_MONOMER. KEGG R05615.
- S-adenosyl-L-homocysteine + 2-Polyprenyl-3-methyl-6-methoxy-1,4-benzoquinone <-> S-adenosyl-L-methionine + 2-Polyprenyl-6-methoxy-1,4-benzoquinone in the intracellular. R08774 (EC 2.1.1.201), encoded by NMAR_RS07035. KEGG R08774.
- H(+) + S-adenosyl-L-homocysteine + 2-Octaprenyl-3-methyl-6-methoxy-1,4-benzoquinone <-> S-adenosyl-L-methionine + 6-methoxy-2-octaprenyl-1,4-benzoquinone in the intracellular. methyltransferase (EC 2.1.1.163, 2.1.1.201), encoded by NMAR_RS07035. KEGG R04990.
- 2-oxoglutarate + L-tyrosine zwitterion <-> 3-(4-hydroxyphenyl)pyruvate + L-glutamate in the intracellular. L-tyrosine:2-oxoglutarate aminotransferase (EC 2.6.1.1, 2.6.1.5, 2.6.1.57, 2.6.1.9), encoded by NMAR_RS02925 or NMAR_RS04620 or hisC. KEGG R00734.

Genes: NMAR_RS02970, NMAR_RS04125, MetaCyc_GI3J_577_MONOMER, MetaCyc_GI3J_797_MONOMER, MetaCyc_GI3J_1641_MONOMER, NMAR_RS07035, NMAR_RS05025, NMAR_RS02925, NMAR_RS04620, hisC, MetaCyc_GI3J_966_MONOMER